Hopanoid biosynthesis in Maridesulfovibrio gilichinskyi

Class: Secondary metabolite biosynthesis. Proteins placed by automatic annotation (unreviewed entries).

Other members. Genes: SAMN06295933_0048 (A0A1X7C0K7)
